Ribosome - Rothia kristinae
KEGG pathway rkr03010
Organism: Rothia kristinae (Prokaryotes > Bacteria > Actinomycetota > Rothia)
Genes are placed on KEGG's reference pathway by orthology. The organism may not use every step.
Class: Genetic Information Processing > Translation

Genes:
  rpsA (I6G21_08640): 30S ribosomal protein S1 [K02945]
  rpsB (I6G21_07125): 30S ribosomal protein S2 [K02967]
  rpsC (I6G21_01355): 30S ribosomal protein S3 [K02982]
  rpsD (I6G21_08900): 30S ribosomal protein S4 [K02986]
  rpsE (I6G21_01250): 30S ribosomal protein S5 [K02988]
  rpsF (I6G21_03840): 30S ribosomal protein S6 [K02990]
  rpsG (I6G21_01405): 30S ribosomal protein S7 [K02992]
  rpsH (I6G21_01265): 30S ribosomal protein S8 [K02994]
  rpsI (I6G21_01175): 30S ribosomal protein S9 [K02996]
  rpsJ (I6G21_01390): 30S ribosomal protein S10 [K02946]
  rpsK (I6G21_01200): 30S ribosomal protein S11 [K02948]
  I6G21_01410: 30S ribosomal protein S12 [K02950]
  rpsM (I6G21_01205): 30S ribosomal protein S13 [K02952]
  rpsN (I6G21_02395): 30S ribosomal protein S14 [K02954]
  rpsO (I6G21_07285): 30S ribosomal protein S15 [K02956]
  rpsP (I6G21_10135): 30S ribosomal protein S16 [K02959]
  rpsQ (I6G21_01340): 30S ribosomal protein S17 [K02961]
  I6G21_03830: 30S ribosomal protein S18 [K02963]
  rpsS (I6G21_01365): 30S ribosomal protein S19 [K02965]
  rpsT (I6G21_09070): 30S ribosomal protein S20 [K02968]
  rplA (I6G21_01515): 50S ribosomal protein L1 [K02863]
  rplB (I6G21_01370): 50S ribosomal protein L2 [K02886]
  rplC (I6G21_01385): 50S ribosomal protein L3 [K02906]
  rplD (I6G21_01380): 50S ribosomal protein L4 [K02926]
  rplE (I6G21_01270): 50S ribosomal protein L5 [K02931]
  rplF (I6G21_01260): 50S ribosomal protein L6 [K02933]
  rplL (I6G21_01505): 50S ribosomal protein L7/L12 [K02935]
  rplI (I6G21_03825): 50S ribosomal protein L9 [K02939]
  rplJ (I6G21_01510): 50S ribosomal protein L10 [K02864]
  rplK (I6G21_01520): 50S ribosomal protein L11 [K02867]
  rplM (I6G21_01180): 50S ribosomal protein L13 [K02871]
  rplN (I6G21_01280): 50S ribosomal protein L14 [K02874]
  rplO (I6G21_01240): 50S ribosomal protein L15 [K02876]
  rplP (I6G21_01350): 50S ribosomal protein L16 [K02878]
  rplQ (I6G21_01190): 50S ribosomal protein L17 [K02879]
  rplR (I6G21_01255): 50S ribosomal protein L18 [K02881]
  rplS (I6G21_10115): 50S ribosomal protein L19 [K02884]
  rplT (I6G21_07445): 50S ribosomal protein L20 [K02887]
  rplU (I6G21_09775): 50S ribosomal protein L21 [K02888]
  rplV (I6G21_01360): 50S ribosomal protein L22 [K02890]
  rplW (I6G21_01375): 50S ribosomal protein L23 [K02892]
  rplX (I6G21_01275): 50S ribosomal protein L24 [K02895]
  I6G21_06810: 50S ribosomal protein L25/general stress protein Ctc [K02897]
  rpmA (I6G21_09770): 50S ribosomal protein L27 [K02899]
  rpmB (I6G21_02405): 50S ribosomal protein L28 [K02902]
  rpmC (I6G21_01345): 50S ribosomal protein L29 [K02904]
  rpmD (I6G21_01245): 50S ribosomal protein L30 [K02907]
  I6G21_09380: type B 50S ribosomal protein L31 [K02909]
  rpmF (I6G21_10230): 50S ribosomal protein L32 [K02911]
  rpmG (I6G21_02400): 50S ribosomal protein L33 [K02913]
  rpmH (I6G21_03945): 50S ribosomal protein L34 [K02914]
  rpmI (I6G21_07440): 50S ribosomal protein L35 [K02916]
  rpmJ (I6G21_01210): 50S ribosomal protein L36 [K02919]
  I6G21_04470: 16S ribosomal RNA [K01977]
  I6G21_06040: 16S ribosomal RNA [K01977]
  I6G21_07550: 16S ribosomal RNA [K01977]
  I6G21_04475: 23S ribosomal RNA [K01980]
  I6G21_06045: 23S ribosomal RNA [K01980]
  I6G21_07555: 23S ribosomal RNA [K01980]
  rrf (I6G21_04480): 5S ribosomal RNA [K01985]
  rrf (I6G21_04485): 5S ribosomal RNA [K01985]
  rrf (I6G21_06050): 5S ribosomal RNA [K01985]
  rrf (I6G21_07560): 5S ribosomal RNA [K01985]
